Thiamine metabolism in unclassified Clostridiales 5 (metagenomic species pangenome msp_1577)
Subsystem of Gut microbiome atlas model msp_1577, a genome-scale metabolic model of unclassified Clostridiales 5 (metagenomic species pangenome msp_1577). It holds 9 reactions.
The model file names no subsystems; reactions are grouped by the subsystem or pathway that their identifiers have in BiGG, VMH, KEGG or MetaCyc, so a group may be only a fragment of its pathway.

reaction | equation | compartment | EC | gene rule | PMID
rxn02484: ATP:4-amino-5-hydroxymethyl-2-methylpyrimidine 5-phosphotransferase | ATP + Toxopyrimidine -> ADP + 4-Amino-5-phosphomethyl-2-methylpyrimidine | cytosol | 2.7.1.49 | - | -
rxn03108: ATP:4-amino-2-methyl-5-phosphomethylpyrimidine phosphotransferase | ATP + 4-Amino-5-phosphomethyl-2-methylpyrimidine <-> ADP + 4-Amino-2-methyl-5-diphosphomethylpyrimidine | cytosol | 2.7.4.7 | - | -
rxn02305: 2-Methyl-4-amino-5-hydroxymethylpyrimidine-diphosphate:4-methyl-5- | H+ + 4-Methyl-5--2-phosphoethyl-thiazole + 4-Amino-2-methyl-5-diphosphomethylpyrimidine <-> PPi + Thiamine phosphate | cytosol | 2.5.1.3 | - | -
rxn01539: thiamin phosphatase, extracellular | H2O + Thiamine phosphate -> Phosphate + H+ + Thiamin | cytosol | 3.1.3.-, 3.1.3.2 | - | -
rxn00440: ATP:thiamin pyrophosphotransferase | ATP + Thiamin -> AMP + TPP | cytosol | 2.7.6.2 | - | -
rxn00436: Thiamin diphosphate phosphohydrolase | H2O + TPP -> Phosphate + H+ + Thiamine phosphate | cytosol | 3.6.1.15 | - | -
rxn00437: ATP:thiamin pyrophosphotransferase | ATP + TPP <-> ADP + Thiamin triphosphate | cytosol | 2.7.4.15, 2.7.6.2 | - | -
rxn03075: ATP:4-methyl-5-(2-hydroxyethyl)-thiazole 2-phosphotransferase | ATP + 4-Methyl-5--2-hydroxyethyl-thiazole -> ADP + 4-Methyl-5--2-phosphoethyl-thiazole | cytosol | 2.7.1.50 | - | -
rxn07292: L-cysteine:[ThiI] sulfurtransferase | L-Cysteine + C15811 <-> L-Alanine + C15812 | cytosol | 2.8.1.7 | - | -